Iron-sulfur cluster biosynthesis in Melaminivora alkalimesophila

Class: Cofactor biosynthesis. Proteins placed by automatic annotation (unreviewed entries).

Member: cysteine desulfurase (EC 2.8.1.7). Genes: iscS (DFR36_107149, A0A317R9K2)
  (sulfur carrier)-H + L-cysteine = (sulfur carrier)-SH + L-alanine [RHEA:43892]
